Biosynthesis of amino acids in Tetrapisispora phaffii (part 2 of 2)
Subsystem of ecModel_batch_curated (Yeast-Species-GEMs, ec_Tetrapisispora_phaffii_GEM), a genome-scale metabolic model of Tetrapisispora phaffii. It holds 274 reactions and 105 genes.

- H2O + L-histidinol + 2 NAD + 7.9365e-06 prot_G8BU80 -> 3 H+ + L-histidine + 2 NADH in the cytoplasm. histidinol dehydrogenase (No1), encoded by G8BU80_TETPH.
- pmet_r_0659 + 4.7646e-06 prot_G8BPG2 -> 2-oxoglutarate + CO2 + NADPH in the cytoplasm. isocitrate dehydrogenase (NADP) (No2), encoded by G8BPG2_TETPH.
- ATP + H+ + L-2-aminoadipate + NADPH -> AMP + diphosphate + L-allysine + NADP(+) in the cytoplasm. L-aminoadipate-semialdehyde dehydrogenase (NADPH) (EC 1.2.1.31, 1.2.1.95, 2.7.8.7), encoded by G8BNF0_TETPH and G8BQJ5_TETPH.
- ATP + L-aspartate + L-citrulline -> (N(omega)-L-arginino)succinic acid + AMP + diphosphate + H+ in the cytoplasm. argininosuccinate synthase (EC 6.3.4.5), encoded by G8BWY5_TETPH.
- (N(omega)-L-arginino)succinic acid -> fumarate + L-arginine in the cytoplasm. argininosuccinate lyase (EC 4.3.2.1), encoded by G8BN22_TETPH or G8BN23_TETPH.
- fumarate + L-arginine -> (N(omega)-L-arginino)succinic acid in the cytoplasm. argininosuccinate lyase (reversible) (EC 4.3.2.1), encoded by G8BN22_TETPH or G8BN23_TETPH.
- (N(omega)-L-arginino)succinic acid + AMP + diphosphate + H+ -> ATP + L-aspartate + L-citrulline in the cytoplasm. argininosuccinate synthase (reversible) (EC 6.3.4.5), encoded by G8BWY5_TETPH.
- ATP + L-aspartate + 1.2237e-06 prot_G8BRA0 -> 4-phospho-L-aspartate + ADP in the cytoplasm. aspartate kinase (No1), encoded by G8BRA0_TETPH.
- 4-phospho-L-aspartate + H+ + NADPH -> L-aspartate 4-semialdehyde + NADP(+) + phosphate in the cytoplasm. aspartate-semialdehyde dehydrogenase (EC 1.2.1.11), encoded by G8BMV3_TETPH.
- H+ + L-aspartate 4-semialdehyde + NADH + 1.2302e-05 prot_G8BZP6 -> L-homoserine + NAD in the cytoplasm. homoserine dehydrogenase (NADH) (No1), encoded by G8BZP6_TETPH.
- ATP + L-homoserine -> ADP + H+ + O-phospho-L-homoserine in the cytoplasm. homoserine kinase (EC 2.7.1.39), encoded by G8BTU5_TETPH.
- H2O + O-phospho-L-homoserine -> L-threonine + phosphate in the cytoplasm. threonine synthase (EC 4.2.3.1), encoded by G8BWH8_TETPH.
- L-threonine -> 2-oxobutanoate + ammonium in the cytoplasm. L-threonine deaminase (EC 4.3.1.17, 4.3.1.19), encoded by G8BUB4_TETPH.
- L-threonine -> acetaldehyde + L-glycine in the cytoplasm. threonine aldolase (EC 4.1.2.48), encoded by G8BUN5_TETPH.
- H+ + L-aspartate 4-semialdehyde + NADPH + 1.2302e-05 prot_G8BZP6 -> L-homoserine + NADP(+) in the cytoplasm. homoserine dehydrogenase (NADP) (No1), encoded by G8BZP6_TETPH.
- H2O + L-arginine + 5.1728e-07 prot_G8BXN5 -> ornithine + urea in the cytoplasm. arginase (No1), encoded by G8BXN5_TETPH.
- carbamoyl phosphate + ornithine -> H+ + L-citrulline + phosphate in the cytoplasm. ornithine carbamoyltransferase (EC 2.1.3.3), encoded by G8BY04_TETPH.
- 4.8393e-07 prot_G8BW78 + pmet_r_0216_REV -> 2-oxoglutarate + L-aspartate in the cytoplasm. aspartate transaminase (reversible) (No2), encoded by G8BW78_TETPH.
- pmet_r_0958 + 4.6296e-06 prot_G8BYQ8 -> ADP + H+ + oxaloacetate + phosphate in the cytoplasm. pyruvate carboxylase (No2), encoded by G8BYQ8_TETPH.
- 1.7581e-05 prot_G8C204 + pmet_r_0502_REV -> L-serine + THF in the cytoplasm. glycine hydroxymethyltransferase (reversible) (No2), encoded by G8C204_TETPH.
- methanethiol + O-acetyl-L-homoserine -> acetate + H+ + L-methionine in the cytoplasm. O-acetylhomoserine (thiol)-lyase (EC 2.5.1.47, 2.5.1.49), encoded by G8BUU7_TETPH.
- ATP + H2O + L-methionine + 7.21501e-10 prot_G8BQ57 -> diphosphate + phosphate + S-adenosyl-L-methionine in the cytoplasm. methionine adenosyltransferase (No1), encoded by G8BQ57_TETPH.
- hydrogen sulfide + O-acetyl-L-homoserine -> acetate + H+ + L-homocysteine in the cytoplasm. O-acetylhomoserine (thiol)-lyase (EC 2.5.1.47, 2.5.1.49), encoded by G8BUU7_TETPH.
- 5-methyltetrahydropteroyltri-L-glutamic acid + L-homocysteine -> L-methionine + tetrahydropteroyltri-L-glutamic acid in the cytoplasm. 5-methyltetrahydropteroyltriglutamate-homocysteine S-methyltransferase (EC 2.1.1.14), encoded by G8BTG4_TETPH.
- 5-methyltetrahydrofolate + L-homocysteine -> H+ + L-methionine + THF in the cytoplasm. methionine synthase (EC 2.1.1.14), encoded by G8BTG4_TETPH.
- D-erythrose 4-phosphate + H2O + phosphoenolpyruvate -> pmet_r_0020 in the mitochondrion. 2-deoxy-D-arabino-heptulosonate 7-phosphate synthetase (arm), encoded by G8C0G7_TETPH or G8BPJ8_TETPH.
- pmet_r_0020 [mitochondrion] + 2.3742e-05 prot_G8C0G7 [cytoplasm] -> 7-phospho-2-dehydro-3-deoxy-D-arabino-heptonic acid [mitochondrion] + phosphate [mitochondrion]. 2-deoxy-D-arabino-heptulosonate 7-phosphate synthetase (No1), encoded by G8C0G7_TETPH.
- pmet_r_0020 [mitochondrion] + 2.3742e-05 prot_G8BPJ8 [cytoplasm] -> 7-phospho-2-dehydro-3-deoxy-D-arabino-heptonic acid [mitochondrion] + phosphate [mitochondrion]. 2-deoxy-D-arabino-heptulosonate 7-phosphate synthetase (No2), encoded by G8BPJ8_TETPH.
- (2S)-2-isopropyl-3-oxosuccinate + H+ -> pmet_r_0030 in the mitochondrion. 2-oxo-4-methyl-3-carboxypentanoate decarboxylation (arm), encoded by G8BQ96_TETPH or G8BQZ4_TETPH.
- 2.2474e-07 prot_G8BQ96 [cytoplasm] + pmet_r_0030 [mitochondrion] -> 4-methyl-2-oxopentanoate [mitochondrion] + CO2 [mitochondrion]. 2-oxo-4-methyl-3-carboxypentanoate decarboxylation (No1), encoded by G8BQ96_TETPH.
- 4-methyl-2-oxopentanoate + L-glutamate -> pmet_r_0700_REV in the mitochondrion. leucine transaminase (reversible) (arm), encoded by G8BQ96_TETPH or G8BQZ4_TETPH.
- 2.584e-07 prot_G8BQ96 [cytoplasm] + pmet_r_0700_REV [mitochondrion] -> 2-oxoglutarate [mitochondrion] + L-leucine [mitochondrion]. leucine transaminase (reversible) (No1), encoded by G8BQ96_TETPH.
- 2-oxoglutarate + L-alanine -> L-glutamate + pyruvate in the mitochondrion. L-alanine transaminase (EC 2.6.1.2), encoded by G8BMY5_TETPH or G8BYF6_TETPH.
- 2-acetamido-5-oxopentanoate + L-glutamate -> 2-oxoglutarate + N(2)-acetyl-L-ornithine in the mitochondrion. acteylornithine transaminase (EC 2.6.1.11), encoded by G8C2D2_TETPH.
- 2-oxoglutarate + erythro-4-hydroxy-L-glutamic acid -> 4-hydroxy-2-oxoglutarate + L-glutamate in the mitochondrion. L-erythro-4-hydroxyglutamate:2-oxoglutarate aminotransferase (EC 2.6.1.1), encoded by G8BW78_TETPH.
- L-glutamate + oxaloacetate -> 2-oxoglutarate + L-aspartate in the mitochondrion. aspartate transaminase (EC 2.6.1.1), encoded by G8BW78_TETPH.
- 2-oxoglutarate + acetyl-CoA + H2O -> CoA + H+ + homocitrate in the mitochondrion. homocitrate synthase (EC 2.3.3.14), encoded by G8C264_TETPH.
- homocitrate [mitochondrion] + 0.00011111 prot_G8BZZ4 [cytoplasm] -> but-1-ene-1,2,4-tricarboxylic acid [mitochondrion] + H2O [mitochondrion]. 2-methylcitrate dehydratase (No1), encoded by G8BZZ4_TETPH.
- but-1-ene-1,2,4-tricarboxylic acid + H2O -> pmet_r_0542 in the mitochondrion. homoacontinate hydratase (arm), encoded by G8BZK2_TETPH or G8BS05_TETPH or G8BZZ4_TETPH.
- 0.00037037 prot_G8BZK2 [cytoplasm] + pmet_r_0542 [mitochondrion] -> homoisocitrate [mitochondrion]. homoacontinate hydratase (No1), encoded by G8BZK2_TETPH.
- homoisocitrate + NAD -> 2-oxoadipic acid + CO2 + H+ + NADH in the mitochondrion. homoisocitrate dehydrogenase (EC 1.1.1.87), encoded by G8BRW7_TETPH.
- homoisocitrate -> pmet_r_0542_REV in the mitochondrion. homoacontinate hydratase (reversible) (arm), encoded by G8BZK2_TETPH or G8BS05_TETPH or G8BZZ4_TETPH.
- 1.382e-10 prot_G8BZK2 [cytoplasm] + pmet_r_0542_REV [mitochondrion] -> but-1-ene-1,2,4-tricarboxylic acid [mitochondrion] + H2O [mitochondrion]. homoacontinate hydratase (reversible) (No1), encoded by G8BZK2_TETPH.
- but-1-ene-1,2,4-tricarboxylic acid [mitochondrion] + H2O [mitochondrion] + 0.00011111 prot_G8BZZ4 [cytoplasm] -> homocitrate [mitochondrion]. 2-methylcitrate dehydratase (reversible) (No1), encoded by G8BZZ4_TETPH.
- 1.382e-10 prot_G8BS05 [cytoplasm] + pmet_r_0542_REV [mitochondrion] -> but-1-ene-1,2,4-tricarboxylic acid [mitochondrion] + H2O [mitochondrion]. homoacontinate hydratase (reversible) (No2), encoded by G8BS05_TETPH.
- 0.00011111 prot_G8BZZ4 [cytoplasm] + pmet_r_0542_REV [mitochondrion] -> but-1-ene-1,2,4-tricarboxylic acid [mitochondrion] + H2O [mitochondrion]. homoacontinate hydratase (reversible) (No3), encoded by G8BZZ4_TETPH.
- 0.00037037 prot_G8BS05 [cytoplasm] + pmet_r_0542 [mitochondrion] -> homoisocitrate [mitochondrion]. homoacontinate hydratase (No2), encoded by G8BS05_TETPH.
- 0.00011111 prot_G8BZZ4 [cytoplasm] + pmet_r_0542 [mitochondrion] -> homoisocitrate [mitochondrion]. homoacontinate hydratase (No3), encoded by G8BZZ4_TETPH.
- 2-oxoglutarate + L-isoleucine -> pmet_r_0664 in the mitochondrion. isoleucine transaminase (arm), encoded by G8BQ96_TETPH or G8BQZ4_TETPH.
- 2.584e-07 prot_G8BQ96 [cytoplasm] + pmet_r_0664 [mitochondrion] -> (S)-3-methyl-2-oxopentanoate [mitochondrion] + L-glutamate [mitochondrion]. isoleucine transaminase (No1), encoded by G8BQ96_TETPH.
- (S)-3-methyl-2-oxopentanoate + L-glutamate -> pmet_r_0664_REV in the mitochondrion. isoleucine transaminase (reversible) (arm), encoded by G8BQ96_TETPH or G8BQZ4_TETPH.
- 2.584e-07 prot_G8BQ96 [cytoplasm] + pmet_r_0664_REV [mitochondrion] -> 2-oxoglutarate [mitochondrion] + L-isoleucine [mitochondrion]. isoleucine transaminase (reversible) (No1), encoded by G8BQ96_TETPH.
- 2-oxoglutarate + L-leucine -> pmet_r_0700 in the mitochondrion. leucine transaminase (arm), encoded by G8BQ96_TETPH or G8BQZ4_TETPH.
- 3.0933e-07 prot_G8BQ96 [cytoplasm] + pmet_r_0700 [mitochondrion] -> 4-methyl-2-oxopentanoate [mitochondrion] + L-glutamate [mitochondrion]. leucine transaminase (No1), encoded by G8BQ96_TETPH.
- L-glutamate + pyruvate -> 2-oxoglutarate + L-alanine in the mitochondrion. L-alanine transaminase (reversible) (EC 2.6.1.2), encoded by G8BMY5_TETPH or G8BYF6_TETPH.
- 2-oxoglutarate + L-valine -> pmet_r_1088 in the mitochondrion. valine transaminase, mitochondiral (arm), encoded by G8BQ96_TETPH or G8BQZ4_TETPH.
- 2.2474e-07 prot_G8BQ96 [cytoplasm] + pmet_r_1088 [mitochondrion] -> 3-methyl-2-oxobutanoate [mitochondrion] + L-glutamate [mitochondrion]. valine transaminase, mitochondiral (No1), encoded by G8BQ96_TETPH.
- 3-methyl-2-oxobutanoate + acetyl-CoA + H2O -> 2-isopropylmalate + CoA + H+ in the mitochondrion. 2-isopropylmalate synthase (EC 2.3.3.13), encoded by G8BV76_TETPH.
- 3-methyl-2-oxobutanoate + L-glutamate -> pmet_r_1088_REV in the mitochondrion. valine transaminase, mitochondiral (reversible) (arm), encoded by G8BQ96_TETPH or G8BQZ4_TETPH.
- 2.584e-07 prot_G8BQ96 [cytoplasm] + pmet_r_1088_REV [mitochondrion] -> 2-oxoglutarate [mitochondrion] + L-valine [mitochondrion]. valine transaminase, mitochondiral (reversible) (No1), encoded by G8BQ96_TETPH.
- 2.584e-07 prot_G8BQZ4 [cytoplasm] + pmet_r_1088_REV [mitochondrion] -> 2-oxoglutarate [mitochondrion] + L-valine [mitochondrion]. valine transaminase, mitochondiral (reversible) (No2), encoded by G8BQZ4_TETPH.
- acetyl-CoA + L-glutamate -> pmet_r_0761 in the mitochondrion. N-acteylglutamate synthase (arm), encoded by G8BXJ2_TETPH or G8C065_TETPH.
- pmet_r_0761 [mitochondrion] + 1.1273e-06 prot_G8BXJ2 [cytoplasm] -> CoA [mitochondrion] + H+ [mitochondrion] + N-acetyl-L-glutamate [mitochondrion]. N-acteylglutamate synthase (No1), encoded by G8BXJ2_TETPH.
- ATP + N-acetyl-L-glutamate -> ADP + N-acetyl-L-gamma-glutamyl phosphate in the mitochondrion. acetylglutamate kinase (EC 1.2.1.38, 2.7.2.8), encoded by G8BYH3_TETPH.
- H+ + N-acetyl-L-gamma-glutamyl phosphate + NADPH -> 2-acetamido-5-oxopentanoate + NADP(+) + phosphate in the mitochondrion. N-acetyl-g-glutamyl-phosphate reductase (EC 1.2.1.38, 2.7.2.8), encoded by G8BYH3_TETPH.
- isocitrate + NADP(+) -> pmet_r_2131 in the mitochondrion. isocitrate dehydrogenase (arm), encoded by G8BPV7_TETPH or G8BPG2_TETPH.
- 4.7646e-06 prot_G8BPV7 [cytoplasm] + pmet_r_2131 [mitochondrion] -> 2-oxoglutarate [mitochondrion] + CO2 [mitochondrion] + NADPH [mitochondrion]. isocitrate dehydrogenase (No1), encoded by G8BPV7_TETPH.
- 4.7646e-06 prot_G8BPG2 [cytoplasm] + pmet_r_2131 [mitochondrion] -> 2-oxoglutarate [mitochondrion] + CO2 [mitochondrion] + NADPH [mitochondrion]. isocitrate dehydrogenase (No2), encoded by G8BPG2_TETPH.
- CoA + H+ + N-acetyl-L-glutamate -> pmet_r_0761_REV in the mitochondrion. N-acteylglutamate synthase (reversible) (arm), encoded by G8BXJ2_TETPH or G8C065_TETPH.
- 1.1273e-06 prot_G8BXJ2 [cytoplasm] + pmet_r_0761_REV [mitochondrion] -> acetyl-CoA [mitochondrion] + L-glutamate [mitochondrion]. N-acteylglutamate synthase (reversible) (No1), encoded by G8BXJ2_TETPH.
- acetyl-CoA + H2O + oxaloacetate -> citrate + CoA + H+ in the mitochondrion. citrate synthase (EC 2.3.3.1), encoded by G8BPX5_TETPH or G8C230_TETPH.
- citrate -> pmet_r_0302 in the mitochondrion. citrate to cis-aconitate(3-) (arm), encoded by G8BZK2_TETPH or G8BS05_TETPH.
- 1.382e-10 prot_G8BZK2 [cytoplasm] + pmet_r_0302 [mitochondrion] -> cis-aconitate [mitochondrion] + H2O [mitochondrion]. citrate to cis-aconitate(3-) (No1), encoded by G8BZK2_TETPH.
- cis-aconitate + H2O -> pmet_r_0280 in the mitochondrion. cis-aconitate(3-) to isocitrate (arm), encoded by G8BZK2_TETPH or G8BS05_TETPH.
- pmet_r_0280 [mitochondrion] + 1.382e-10 prot_G8BZK2 [cytoplasm] -> isocitrate [mitochondrion]. cis-aconitate(3-) to isocitrate (No1), encoded by G8BZK2_TETPH.
- isocitrate + NAD -> 2-oxoglutarate + CO2 + NADH in the mitochondrion. isocitrate dehydrogenase (NAD+) (EC 1.1.1.41), encoded by (G8BSH5_TETPH and G8BZ06_TETPH) or (G8BSH5_TETPH and G8BTL4_TETPH).
- isocitrate -> pmet_r_0280_REV in the mitochondrion. cis-aconitate(3-) to isocitrate (reversible) (arm), encoded by G8BZK2_TETPH or G8BS05_TETPH.
- 1.382e-10 prot_G8BZK2 [cytoplasm] + pmet_r_0280_REV [mitochondrion] -> cis-aconitate [mitochondrion] + H2O [mitochondrion]. cis-aconitate(3-) to isocitrate (reversible) (No1), encoded by G8BZK2_TETPH.
- cis-aconitate + H2O -> pmet_r_0302_REV in the mitochondrion. citrate to cis-aconitate(3-) (reversible) (arm), encoded by G8BZK2_TETPH or G8BS05_TETPH.
- 1.382e-10 prot_G8BZK2 [cytoplasm] + pmet_r_0302_REV [mitochondrion] -> citrate [mitochondrion]. citrate to cis-aconitate(3-) (reversible) (No1), encoded by G8BZK2_TETPH.
- 1.382e-10 prot_G8BS05 [cytoplasm] + pmet_r_0302_REV [mitochondrion] -> citrate [mitochondrion]. citrate to cis-aconitate(3-) (reversible) (No2), encoded by G8BS05_TETPH.
- 1.382e-10 prot_G8BS05 [cytoplasm] + pmet_r_0280_REV [mitochondrion] -> cis-aconitate [mitochondrion] + H2O [mitochondrion]. cis-aconitate(3-) to isocitrate (reversible) (No2), encoded by G8BS05_TETPH.
- pmet_r_0280 [mitochondrion] + 1.382e-10 prot_G8BS05 [cytoplasm] -> isocitrate [mitochondrion]. cis-aconitate(3-) to isocitrate (No2), encoded by G8BS05_TETPH.
- 1.382e-10 prot_G8BS05 [cytoplasm] + pmet_r_0302 [mitochondrion] -> cis-aconitate [mitochondrion] + H2O [mitochondrion]. citrate to cis-aconitate(3-) (No2), encoded by G8BS05_TETPH.
- L-glutamate [mitochondrion] + N(2)-acetyl-L-ornithine [mitochondrion] + 1.1273e-06 prot_G8C065 [cytoplasm] -> N-acetyl-L-glutamate [mitochondrion] + ornithine [mitochondrion]. ornithine transacetylase (No1), encoded by G8C065_TETPH.
- 1.1273e-06 prot_G8C065 [cytoplasm] + pmet_r_0761_REV [mitochondrion] -> acetyl-CoA [mitochondrion] + L-glutamate [mitochondrion]. N-acteylglutamate synthase (reversible) (No2), encoded by G8C065_TETPH.
- pmet_r_0761 [mitochondrion] + 1.1273e-06 prot_G8C065 [cytoplasm] -> CoA [mitochondrion] + H+ [mitochondrion] + N-acetyl-L-glutamate [mitochondrion]. N-acteylglutamate synthase (No2), encoded by G8C065_TETPH.
- 2.2474e-07 prot_G8BQZ4 [cytoplasm] + pmet_r_1088 [mitochondrion] -> 3-methyl-2-oxobutanoate [mitochondrion] + L-glutamate [mitochondrion]. valine transaminase, mitochondiral (No2), encoded by G8BQZ4_TETPH.
- 3.0933e-07 prot_G8BQZ4 [cytoplasm] + pmet_r_0700 [mitochondrion] -> 4-methyl-2-oxopentanoate [mitochondrion] + L-glutamate [mitochondrion]. leucine transaminase (No2), encoded by G8BQZ4_TETPH.
- 2.584e-07 prot_G8BQZ4 [cytoplasm] + pmet_r_0664_REV [mitochondrion] -> 2-oxoglutarate [mitochondrion] + L-isoleucine [mitochondrion]. isoleucine transaminase (reversible) (No2), encoded by G8BQZ4_TETPH.
- 2.584e-07 prot_G8BQZ4 [cytoplasm] + pmet_r_0664 [mitochondrion] -> (S)-3-methyl-2-oxopentanoate [mitochondrion] + L-glutamate [mitochondrion]. isoleucine transaminase (No2), encoded by G8BQZ4_TETPH.
- 2-oxobutanoate + H+ + pyruvate -> pmet_r_0016 in the mitochondrion. 2-aceto-2-hydroxybutanoate synthase (arm), encoded by (G8C1L5_TETPH and G8BW51_TETPH) or (G8C1L5_TETPH and G8BW51_TETPH) or G8BW51_TETPH or G8BW51_TETPH.
- pmet_r_0016 [mitochondrion] + 1.7253e-05 prot_G8BW51 [cytoplasm] + 1.7253e-05 prot_G8C1L5 [cytoplasm] -> (S)-2-acetyl-2-hydroxybutanoate [mitochondrion] + CO2 [mitochondrion]. 2-aceto-2-hydroxybutanoate synthase (No1), encoded by G8C1L5_TETPH and G8BW51_TETPH.
- (S)-2-acetyl-2-hydroxybutanoate [mitochondrion] + H+ [mitochondrion] + NADPH [mitochondrion] + 0.00039683 prot_G8BYE9 [cytoplasm] -> (2R,3R)-2,3-dihydroxy-3-methylpentanoate [mitochondrion] + NADP(+) [mitochondrion]. ketol-acid reductoisomerase (2-aceto-2-hydroxybutanoate) (No1), encoded by G8BYE9_TETPH.
- (2R,3R)-2,3-dihydroxy-3-methylpentanoate -> (S)-3-methyl-2-oxopentanoate + H2O in the mitochondrion. dihydroxy-acid dehydratase (2,3-dihydroxy-3-methylpentanoate) (EC 4.2.1.9), encoded by G8BNS9_TETPH.
- pmet_r_0016 [mitochondrion] + 1.7253e-05 prot_G8BW51 [cytoplasm] -> (S)-2-acetyl-2-hydroxybutanoate [mitochondrion] + CO2 [mitochondrion]. 2-aceto-2-hydroxybutanoate synthase (No2), encoded by G8C1L5_TETPH and G8BW51_TETPH.
- H+ + 2 pyruvate -> pmet_r_0097 in the mitochondrion. acetolactate synthase (arm), encoded by (G8C1L5_TETPH and G8BW51_TETPH) or (G8C1L5_TETPH and G8BW51_TETPH) or G8BW51_TETPH or G8BW51_TETPH.
- 3.4507e-05 prot_G8BW51 [cytoplasm] + 3.4507e-05 prot_G8C1L5 [cytoplasm] + pmet_r_0097 [mitochondrion] -> 2-acetyllactic acid [mitochondrion] + CO2 [mitochondrion]. acetolactate synthase (No1), encoded by G8C1L5_TETPH and G8BW51_TETPH.
- 2-acetyllactic acid [mitochondrion] + H+ [mitochondrion] + NADPH [mitochondrion] + 0.00039683 prot_G8BYE9 [cytoplasm] -> (R)-2,3-dihydroxy-3-methylbutanoate [mitochondrion] + NADP(+) [mitochondrion]. acetohydroxy acid isomeroreductase (No1), encoded by G8BYE9_TETPH.
- (R)-2,3-dihydroxy-3-methylbutanoate -> 3-methyl-2-oxobutanoate + H2O in the mitochondrion. dihydroxy-acid dehydratase (2,3-dihydroxy-3-methylbutanoate) (EC 4.2.1.9), encoded by G8BNS9_TETPH.
- 3.4507e-05 prot_G8BW51 [cytoplasm] + pmet_r_0097 [mitochondrion] -> 2-acetyllactic acid [mitochondrion] + CO2 [mitochondrion]. acetolactate synthase (No2), encoded by G8C1L5_TETPH and G8BW51_TETPH.
- 2.584e-07 prot_G8BQZ4 [cytoplasm] + pmet_r_0700_REV [mitochondrion] -> 2-oxoglutarate [mitochondrion] + L-leucine [mitochondrion]. leucine transaminase (reversible) (No2), encoded by G8BQZ4_TETPH.
- 2.2474e-07 prot_G8BQZ4 [cytoplasm] + pmet_r_0030 [mitochondrion] -> 4-methyl-2-oxopentanoate [mitochondrion] + CO2 [mitochondrion]. 2-oxo-4-methyl-3-carboxypentanoate decarboxylation (No2), encoded by G8BQZ4_TETPH.
- isocitrate + NADP(+) -> pmet_r_0661 in the peroxisome. isocitrate dehydrogenase (NADP+), peroxisomal (arm), encoded by G8BPV7_TETPH or G8BPG2_TETPH.
- 4.7646e-06 prot_G8BPV7 [cytoplasm] + pmet_r_0661 [peroxisome] -> 2-oxoglutarate [peroxisome] + CO2 [peroxisome] + NADPH [peroxisome]. isocitrate dehydrogenase (NADP+), peroxisomal (No1), encoded by G8BPV7_TETPH.
- 2-oxoglutarate [peroxisome] + L-aspartate [peroxisome] + 8.6266e-07 prot_G8BW38 [cytoplasm] -> L-glutamate [peroxisome] + oxaloacetate [peroxisome]. aspartate transaminase (No1), encoded by G8BW38_TETPH.
- 3-(4-hydroxyphenyl)pyruvate [peroxisome] + L-glutamate [peroxisome] + 1.9841e-05 prot_G8BW38 [cytoplasm] -> 2-oxoglutarate [peroxisome] + L-tyrosine [peroxisome]. tyrosine transaminase (No1), encoded by G8BW38_TETPH.
- 2-oxoglutarate [peroxisome] + erythro-4-hydroxy-L-glutamic acid [peroxisome] + 8.6266e-07 prot_G8BW38 [cytoplasm] -> 4-hydroxy-2-oxoglutarate [peroxisome] + L-glutamate [peroxisome]. L-erythro-4-hydroxyglutamate:2-oxoglutarate aminotransferase (No1), encoded by G8BW38_TETPH.
- L-glutamate [peroxisome] + oxaloacetate [peroxisome] + 4.8393e-07 prot_G8BW38 [cytoplasm] -> 2-oxoglutarate [peroxisome] + L-aspartate [peroxisome]. aspartate transaminase (reversible) (No1), encoded by G8BW38_TETPH.
- acetyl-CoA + H2O + oxaloacetate -> citrate + CoA + H+ in the peroxisome. citrate synthase, peroxisomal (EC 2.3.3.16), encoded by G8BPX5_TETPH.
- 4.7646e-06 prot_G8BPG2 [cytoplasm] + pmet_r_0661 [peroxisome] -> 2-oxoglutarate [peroxisome] + CO2 [peroxisome] + NADPH [peroxisome]. isocitrate dehydrogenase (NADP+), peroxisomal (No2), encoded by G8BPG2_TETPH.
- 1-pyrroline-3-hydroxy-5-carboxylic acid + 2 H+ + NADPH + 4.0026e-07 prot_G8BY27 -> L-proline + NADP(+) in the cytoplasm. L-hydroxyproline reductase (NADP) (No1), encoded by G8BY27_TETPH.
- L-threonine [mitochondrion] + 9.6787e-07 prot_G8BUK8 [cytoplasm] -> 2-oxobutanoate [mitochondrion] + ammonium [mitochondrion]. L-threonine deaminase (No1), encoded by G8BUK8_TETPH.
- 1-pyrroline-5-carboxylate + 2 H+ + NADPH + 4.0026e-07 prot_G8BY27 -> L-proline + NADP(+) in the cytoplasm. pyrroline-5-carboxylate reductase (No1), encoded by G8BY27_TETPH.
- citrate -> pmet_r_0303 in the cytoplasm. citrate to cis-aconitate(3-), cytoplasmic (arm), encoded by G8BZK2_TETPH or G8BS05_TETPH.
- 1.382e-10 prot_G8BZK2 + pmet_r_0303 -> cis-aconitate + H2O in the cytoplasm. citrate to cis-aconitate(3-), cytoplasmic (No1), encoded by G8BZK2_TETPH.
- cis-aconitate + H2O -> pmet_r_2305 in the cytoplasm. cis-aconitate(3-) to isocitrate (arm), encoded by G8BZK2_TETPH or G8BS05_TETPH.
- 1.382e-10 prot_G8BZK2 + pmet_r_2305 -> isocitrate in the cytoplasm. cis-aconitate(3-) to isocitrate (No1), encoded by G8BZK2_TETPH.
- isocitrate -> pmet_r_2305_REV in the cytoplasm. cis-aconitate(3-) to isocitrate (reversible) (arm), encoded by G8BZK2_TETPH or G8BS05_TETPH.
- 1.382e-10 prot_G8BZK2 + pmet_r_2305_REV -> cis-aconitate + H2O in the cytoplasm. cis-aconitate(3-) to isocitrate (reversible) (No1), encoded by G8BZK2_TETPH.
- cis-aconitate + H2O -> pmet_r_0303_REV in the cytoplasm. citrate to cis-aconitate(3-), cytoplasmic (reversible) (arm), encoded by G8BZK2_TETPH or G8BS05_TETPH.
- 1.382e-10 prot_G8BZK2 + pmet_r_0303_REV -> citrate in the cytoplasm. citrate to cis-aconitate(3-), cytoplasmic (reversible) (No1), encoded by G8BZK2_TETPH.
- 1.382e-10 prot_G8BS05 + pmet_r_0303_REV -> citrate in the cytoplasm. citrate to cis-aconitate(3-), cytoplasmic (reversible) (No2), encoded by G8BS05_TETPH.
- 1.382e-10 prot_G8BS05 + pmet_r_2305_REV -> cis-aconitate + H2O in the cytoplasm. cis-aconitate(3-) to isocitrate (reversible) (No2), encoded by G8BS05_TETPH.
- 1.382e-10 prot_G8BS05 + pmet_r_2305 -> isocitrate in the cytoplasm. cis-aconitate(3-) to isocitrate (No2), encoded by G8BS05_TETPH.
- 1.382e-10 prot_G8BS05 + pmet_r_0303 -> cis-aconitate + H2O in the cytoplasm. citrate to cis-aconitate(3-), cytoplasmic (No2), encoded by G8BS05_TETPH.
- L-serine + THF -> pmet_r_0503 in the mitochondrion. glycine hydroxymethyltransferase (arm), encoded by G8C1S7_TETPH or G8C204_TETPH or G8C204_TETPH.
- 1.8519e-05 prot_G8C1S7 [cytoplasm] + pmet_r_0503 [mitochondrion] -> 5,10-methylenetetrahydrofolate [mitochondrion] + H2O [mitochondrion] + L-glycine [mitochondrion]. glycine hydroxymethyltransferase (No1), encoded by G8C1S7_TETPH.
- 5,10-methylenetetrahydrofolate + H2O + L-glycine -> pmet_r_0503_REV in the mitochondrion. glycine hydroxymethyltransferase (reversible) (arm), encoded by G8C1S7_TETPH or G8C204_TETPH or G8C204_TETPH.
- 1.7581e-05 prot_G8C1S7 [cytoplasm] + pmet_r_0503_REV [mitochondrion] -> L-serine [mitochondrion] + THF [mitochondrion]. glycine hydroxymethyltransferase (reversible) (No1), encoded by G8C1S7_TETPH.
- 1.7581e-05 prot_G8C204 [cytoplasm] + pmet_r_0503_REV [mitochondrion] -> L-serine [mitochondrion] + THF [mitochondrion]. glycine hydroxymethyltransferase (reversible) (No2), encoded by G8C204_TETPH.
- 1.8519e-05 prot_G8C204 [cytoplasm] + pmet_r_0503 [mitochondrion] -> 5,10-methylenetetrahydrofolate [mitochondrion] + H2O [mitochondrion] + L-glycine [mitochondrion]. glycine hydroxymethyltransferase (No2), encoded by G8C204_TETPH.